# Pseudomonas lalucatii R1b52

Carbohydrate-active enzymes of this genome, by CAZy family (locus or protein name [GenBank protein]).
Taxonomy ID: 1424203
Lineage: cellular organisms; Bacteria; Pseudomonadati; Pseudomonadota; Gammaproteobacteria; Pseudomonadales; Pseudomonadaceae; Pseudomonas
Glycoside Hydrolases (GH) in 4 proteins; GlycosylTransferases (GT) in 8 proteins; Carbohydrate Esterases (CE) in 2 proteins; Carbohydrate-Binding Modules (CBM) in 2 proteins

GH23 (1): I0D68_16580 [QVM87070.1]
GH73 (1): I0D68_17895 (FlgJ) [QVM87207.1]
GH88 (1): I0D68_18750 (fragment) [QVM87292.1]
GHnc (1): I0D68_12660 [QVM86652.1]
GT2 (2): I0D68_17815 [QVM87200.1]; I0D68_22060 (fragment) [QVM87639.1]
GT4 (1): I0D68_07140 [QVM88403.1]
GT9 (2): I0D68_07145 (WaaC) [QVM88404.1]; I0D68_07150 (WaaF) [QVM88405.1]
GT19 (1): I0D68_15920 (LpxB) [QVM87007.1]
GT28 (1): I0D68_14095 (MurG) [QVM86815.1]
GT119 (1): I0D68_14090 (FtsW) [QVM86814.1]
CE4 (1): I0D68_21450 (PuuE) [QVM87576.1]
CE11 (1): I0D68_14125 [QVM86817.1]
CBM50 (2): I0D68_06905 [QVM88846.1]; I0D68_09630 [QVM88655.1]